DTTP biosynthesis in Rhizobium freirei PRF 81

Class: Pyrimidine metabolism. Proteins placed by automatic annotation (unreviewed entries).

Member: thymidylate synthase (EC 2.1.1.45). Genes: thyA (RHSP_82601, N6V3M8)
  dUMP + (6R)-5,10-methylene-5,6,7,8-tetrahydrofolate = 7,8-dihydrofolate + dTMP [RHEA:12104]
